# Protein translocation > nucleus > nucleocytoplasmic transport > nuclear pore complex (NPC) > linker subcomplex > scaffold nucleoporin (NUP93)

Organism: Malus domestica
Source: MapMan bin assignment (PLAZA 5.0)

Genes assigned to this bin (3):
- MD00G1107400
- MD12G1080600
- MD14G1076700

Identifier: 23.5.1.1.3.1
Parent bin: Protein translocation > nucleus > nucleocytoplasmic transport > nuclear pore complex (NPC) > linker subcomplex
